# Exopolysaccharide biosynthesis - Oligella ureolytica
KEGG pathway oue00543
Organism: Oligella ureolytica (Prokaryotes > Bacteria > Betaproteobacteria > Oligella)
Genes are placed on KEGG's reference pathway by orthology. The organism may not use every step.
Class: Metabolism > Glycan biosynthesis and metabolism

## Genes
  I6G29_05720: serine acetyltransferase [K00640; EC 2.3.1.30]
